(S)-allantoin degradation in Pararobbsia silviterrae

Class: Nitrogen metabolism. Proteins placed by automatic annotation (unreviewed entries).

Sub-pathway: (S)-ureidoglycolate from allantoate (aminidohydrolase route)
Step 1 of 1: allantoicase (EC 3.5.3.4). Genes: alc (D7S86_13725, A0A494Y2Z0)
  allantoate + H2O = (S)-ureidoglycolate + urea [RHEA:11016]

Not placed at a step:
Member: ureidoglycolate lyase (EC 4.3.2.3). Genes: allA (D7S86_13730, A0A494XVQ9)
  (S)-ureidoglycolate = urea + glyoxylate [RHEA:11304]
